A KEGG organism pathway
Organism: Leptospira noguchii (Prokaryotes > Bacteria > Spirochaetota > Leptospira)
The steps and any description are KEGG's general ones. This genome's genes are matched to them by orthology.

Reactions
  UDP-N-acetyl-alpha-D-glucosamine => UDP-N-acetyl-3-(1-carboxyvinyl)-D-glucosamine. Phosphoenolpyruvate + UDP-N-acetyl-alpha-D-glucosamine <=> UDP-N-acetyl-3-(1-carboxyvinyl)-D-glucosamine + Orthophosphate (R00660, EC 2.5.1.7). Catalysed by UDP-N-acetylglucosamine 1-carboxyvinyltransferase: murA (MAL08_16520).
  UDP-N-acetyl-3-(1-carboxyvinyl)-D-glucosamine => UDP-N-acetylmuramate. UDP-N-acetylmuramate + NAD+ <=> UDP-N-acetyl-3-(1-carboxyvinyl)-D-glucosamine + NADH + H+ (R03191, EC 1.3.1.98). Catalysed by UDP-N-acetylmuramate dehydrogenase: murB (MAL08_01720).
  UDP-N-acetylmuramate => UDP-N-acetylmuramoyl-L-alanine. ATP + UDP-N-acetylmuramate + L-Alanine <=> ADP + Orthophosphate + UDP-N-acetylmuramoyl-L-alanine (R03193, EC 6.3.2.8). Catalysed by UDP-N-acetylmuramate--alanine ligase: MAL08_09025.
  UDP-N-acetylmuramoyl-L-alanine => UDP-N-acetylmuramoyl-L-alanyl-D-glutamate. ATP + UDP-N-acetylmuramoyl-L-alanine + D-Glutamate <=> ADP + Orthophosphate + UDP-N-acetylmuramoyl-L-alanyl-D-glutamate (R02783, EC 6.3.2.9). Catalysed by UDP-N-acetylmuramoylalanine--D-glutamate ligase: murD (MAL08_13980).
  UDP-N-acetylmuramoyl-L-alanyl-gamma-D-glutamyl-L-lysine + D-Alanyl-D-alanine => UDPMurNAc(oyl-L-Ala-D-gamma-Glu-L-Lys-D-Ala-D-Ala). ATP + UDP-N-acetylmuramoyl-L-alanyl-gamma-D-glutamyl-L-lysine + D-Alanyl-D-alanine <=> ADP + Orthophosphate + UDPMurNAc(oyl-L-Ala-D-gamma-Glu-L-Lys-D-Ala-D-Ala) (R04573, EC 6.3.2.10). Catalysed by UDP-N-acetylmuramoyl-tripeptide--D-alanyl-D-alanine ligase: murF (MAL08_07055).
  UDPMurNAc(oyl-L-Ala-D-gamma-Glu-L-Lys-D-Ala-D-Ala) + di-trans,poly-cis-Undecaprenyl phosphate => MurAc(oyl-L-Ala-D-gamma-Glu-L-Lys-D-Ala-D-Ala)-diphospho-undecaprenol. UDPMurNAc(oyl-L-Ala-D-gamma-Glu-L-Lys-D-Ala-D-Ala) + di-trans,poly-cis-Undecaprenyl phosphate <=> UMP + MurAc(oyl-L-Ala-D-gamma-Glu-L-Lys-D-Ala-D-Ala)-diphospho-undecaprenol (R05629, EC 2.7.8.13). Catalysed by phospho-N-acetylmuramoyl-pentapeptide-transferase: mraY (MAL08_09040).
  MurAc(oyl-L-Ala-D-gamma-Glu-L-Lys-D-Ala-D-Ala)-diphospho-undecaprenol => Undecaprenyl-diphospho-N-acetylmuramoyl-(N-acetylglucosamine)-L-alanyl-gamma-D-glutamyl-L-lysyl-D-alanyl-D-alanine. MurAc(oyl-L-Ala-D-gamma-Glu-L-Lys-D-Ala-D-Ala)-diphospho-undecaprenol + UDP-N-acetyl-alpha-D-glucosamine <=> Undecaprenyl-diphospho-N-acetylmuramoyl-(N-acetylglucosamine)-L-alanyl-gamma-D-glutamyl-L-lysyl-D-alanyl-D-alanine + UDP (R05662, EC 2.4.1.227). Catalysed by UDP-N-acetylglucosamine--N-acetylmuramyl-(pentapeptide) pyrophosphoryl-undecaprenol N-acetylglucosamine transferase: MAL08_09030.
  UDP-N-acetylmuramoyl-L-alanyl-D-glutamate => UDP-N-acetylmuramoyl-L-alanyl-gamma-D-glutamyl-meso-2,6-diaminopimelate. ATP + UDP-N-acetylmuramoyl-L-alanyl-D-glutamate + meso-2,6-Diaminoheptanedioate <=> ADP + Orthophosphate + UDP-N-acetylmuramoyl-L-alanyl-gamma-D-glutamyl-meso-2,6-diaminopimelate (R02788, EC 6.3.2.13). Catalysed by UDP-N-acetylmuramoyl-L-alanyl-D-glutamate--2,6-diaminopimelate ligase: MAL08_09045.
  UDP-N-acetylmuramoyl-L-alanyl-gamma-D-glutamyl-meso-2,6-diaminopimelate + D-Alanyl-D-alanine => UDP-N-acetylmuramoyl-L-alanyl-D-glutamyl-6-carboxy-L-lysyl-D-alanyl-D-alanine. ATP + UDP-N-acetylmuramoyl-L-alanyl-gamma-D-glutamyl-meso-2,6-diaminopimelate + D-Alanyl-D-alanine <=> ADP + Orthophosphate + UDP-N-acetylmuramoyl-L-alanyl-D-glutamyl-6-carboxy-L-lysyl-D-alanyl-D-alanine (R04617, EC 6.3.2.10). Catalysed by UDP-N-acetylmuramoyl-tripeptide--D-alanyl-D-alanine ligase: murF.
  UDP-N-acetylmuramoyl-L-alanyl-D-glutamyl-6-carboxy-L-lysyl-D-alanyl-D-alanine + di-trans,poly-cis-Undecaprenyl phosphate => Undecaprenyl-diphospho-N-acetylmuramoyl-L-alanyl-D-glutamyl-meso-2,6-diaminopimeloyl-D-alanyl-D-alanine. UDP-N-acetylmuramoyl-L-alanyl-D-glutamyl-6-carboxy-L-lysyl-D-alanyl-D-alanine + di-trans,poly-cis-Undecaprenyl phosphate <=> UMP + Undecaprenyl-diphospho-N-acetylmuramoyl-L-alanyl-D-glutamyl-meso-2,6-diaminopimeloyl-D-alanyl-D-alanine (R05630, EC 2.7.8.13). Catalysed by phospho-N-acetylmuramoyl-pentapeptide-transferase: mraY.
  Undecaprenyl-diphospho-N-acetylmuramoyl-L-alanyl-D-glutamyl-meso-2,6-diaminopimeloyl-D-alanyl-D-alanine => Undecaprenyl-diphospho-N-acetylmuramoyl-(N-acetylglucosamine)-L-alanyl-D-glutamyl-meso-2,6-diaminopimeloyl-D-alanyl-D-alanine. Undecaprenyl-diphospho-N-acetylmuramoyl-L-alanyl-D-glutamyl-meso-2,6-diaminopimeloyl-D-alanyl-D-alanine + UDP-N-acetyl-alpha-D-glucosamine <=> Undecaprenyl-diphospho-N-acetylmuramoyl-(N-acetylglucosamine)-L-alanyl-D-glutamyl-meso-2,6-diaminopimeloyl-D-alanyl-D-alanine + UDP (R05032, EC 2.4.1.227). Catalysed by UDP-N-acetylglucosamine--N-acetylmuramyl-(pentapeptide) pyrophosphoryl-undecaprenol N-acetylglucosamine transferase: MAL08_09030.
  UDP-N-acetyl-3-(1-carboxyvinyl)-D-glucosamine => UDP-N-acetylmuramate. UDP-N-acetylmuramate + NADP+ <=> UDP-N-acetyl-3-(1-carboxyvinyl)-D-glucosamine + NADPH + H+ (R03192, EC 1.3.1.98). Catalysed by UDP-N-acetylmuramate dehydrogenase: murB.
  D-Alanine <=> D-Alanyl-D-alanine. ATP + 2 D-Alanine <=> ADP + Orthophosphate + D-Alanyl-D-alanine (R01150, EC 6.3.2.4). Catalysed by D-alanine-D-alanine ligase: MAL08_06540, MAL08_08695.
  trans,trans-Farnesyl diphosphate => di-trans,poly-cis-Undecaprenyl diphosphate. trans,trans-Farnesyl diphosphate + 8 Isopentenyl diphosphate <=> di-trans,poly-cis-Undecaprenyl diphosphate + 8 Diphosphate (R06447, EC 2.5.1.31). Catalysed by undecaprenyl diphosphate synthase: MAL08_04885.
  di-trans,poly-cis-Undecaprenyl diphosphate => di-trans,poly-cis-Undecaprenyl phosphate. di-trans,poly-cis-Undecaprenyl diphosphate + H2O <=> di-trans,poly-cis-Undecaprenyl phosphate + Orthophosphate (R05627, EC 3.6.1.27). Catalysed by undecaprenyl-diphosphatase: MAL08_11555.

Other genes on the map
  MAL08_05075: PBP1A family penicillin-binding protein [K05366; EC 2.4.99.28, 3.4.16.4]
  MAL08_06005: PBP1A family penicillin-binding protein [K05366; EC 2.4.99.28, 3.4.16.4]
  pbpC (MAL08_09325): penicillin-binding protein 1C [K05367; EC 2.4.99.28]
  MAL08_09035: FtsW/RodA/SpoVE family cell cycle protein [K03588; EC 2.4.99.28]
  rodA (MAL08_12125): rod shape-determining protein RodA [K05837; EC 2.4.99.28]
  mrdA (MAL08_12130): penicillin-binding protein 2 [K05515; EC 3.4.16.4]
  MAL08_15230: transpeptidase family protein [K03587; EC 3.4.16.4]

This pathway is Peptidoglycan biosynthesis - Leptospira noguchii.
KEGG pathway lno00550
Class: Metabolism > Glycan biosynthesis and metabolism
